# Butanoate metabolism - Rhizobium sophoriradicis CC511
KEGG pathway rsop00650
Organism: Rhizobium sophoriradicis CC511 (Prokaryotes > Bacteria > Alphaproteobacteria > Hyphomicrobiales)
Projected from a reference pathway through KEGG orthologs, so not all of it need apply to this organism.
Only part of this genome's gene assignments is listed here.
Class: Metabolism > Carbohydrate metabolism

Reactions
  Pyruvate => (S)-2-Acetolactate. (S)-2-Acetolactate + CO2 <=> 2 Pyruvate (R00226, EC 2.2.1.6). Catalysed by acetolactate synthase I/III small subunit: ilvN (N2597_13060).
  Crotonoyl-CoA <=> (S)-3-Hydroxybutanoyl-CoA. (S)-3-Hydroxybutanoyl-CoA <=> Crotonoyl-CoA + H2O (R03026, EC 4.2.1.17). Catalysed by 3-hydroxyacyl-CoA dehydrogenase / enoyl-CoA hydratase / 3-hydroxybutyryl-CoA epimerase: N2597_01020.
  (S)-3-Hydroxybutanoyl-CoA <=> Acetoacetyl-CoA. (S)-3-Hydroxybutanoyl-CoA + NAD+ <=> Acetoacetyl-CoA + NADH + H+ (R01975, EC 1.1.1.35). Catalysed by 3-hydroxyacyl-CoA dehydrogenase / enoyl-CoA hydratase / 3-hydroxybutyryl-CoA epimerase: N2597_01020.
  (S)-3-Hydroxybutanoyl-CoA <=> (R)-3-Hydroxybutanoyl-CoA (R03276, EC 5.1.2.3). Catalysed by 3-hydroxyacyl-CoA dehydrogenase / enoyl-CoA hydratase / 3-hydroxybutyryl-CoA epimerase: N2597_01020.
  Poly-beta-hydroxybutyrate <=> (R)-3-((R)-3-Hydroxybutanoyloxy)butanoate. Poly-beta-hydroxybutyrate + H2O <=> Poly[(R)-3-hydroxybutanoate]x + (R)-3-((R)-3-Hydroxybutanoyloxy)butanoate (R05118, EC 3.1.1.75). Catalysed by poly(3-hydroxybutyrate) depolymerase: phaZ (N2597_20260).
  Maleic acid <=> Fumarate (R01087, EC 5.2.1.1). Catalysed by maleate isomerase: eutA (N2597_25610).
